Organism: Pasteurella testudinis DSM 23072. Proteins placed by automatic annotation (unreviewed entries).

Sub-pathway: GMP from XMP (L-Gln route)
Step 1 of 1: GMP synthase (glutamine-hydrolyzing) (EC 6.3.5.2). Genes: guaA (SAMN05660772_01500, A0A1W1VAN0)
  XMP + L-glutamine + ATP + H2O = GMP + L-glutamate + AMP + diphosphate + 2 H(+) [RHEA:11680]

Pathway: GMP biosynthesis (purine metabolism) in Pasteurella testudinis DSM 23072.
